Organism: Prunus persica
Source: PpersicaCyc enzyme list, placed on PMN pathways by enzyme name (computationally predicted pathway/genome database)

Steps:
1. geranylgeranyl diphosphate + H2O => (E,E)-geranyllinalool + diphosphate (EC 4.2.3.144)
   no enzyme is linked to this step in the database
2. H+ + (E,E)-geranyllinalool + NADPH + dioxygen => 4,8,12-trimethyl-1,3,7,11-tridecatetraene + but-1-en-3-one + NADP+ + 2 H2O (EC 1.14.14.58)
   enzyme: TMTT synthase, encoded by Prupe.8G197000, Prupe.8G196800, Prupe.8G196900

Genes (3): Prupe.8G197000, Prupe.8G196800, Prupe.8G196900

This is the pathway (E,E)-4,8,12-trimethyltrideca-1,3,7,11-tetraene biosynthesis

Identifier: PWY-6668
Synonyms: TMTT biosynthesis
Pathway class: Terpenoid Biosynthesis
Evidence in the reference record: experimental
References: PMID 16786318, 18398052, 10952311

Summary (from the reference record of this pathway):
General Background 4,8,12-trimethyl-1,3,7,11-tridecatetraene (TMTT) is a volatile homoterpene implicated in attracting pollinators or defending against heribivores in many plant species including Phaseolus lunatus (lima bean), Arabidopsis thaliana col, and Solanum lycopersicum (tomato) [PMID 18842097, 21088219, 10952311, 16786318, 11710601]. In some cases, this volatile compound can participate in tritrophic interactions. For example, in Arabidopsis thaliana col leaf damage by the specialist herbivore pest Pieris rapae can lead to TMTT production which then attracts the parasitoid wasp Cotesia rubecula to feed on P. rapae larvae and to reduce herbivore-induced damage [PMID 11710601]. About This Pathway The GGPP isoprenoid precursor to this pathway is first acted on by a terpene synthase to form (E,E)-geranyllinalool. TMTT is synthesized next through the activity of a cytochrome p450 monooxygenase, but, the exact mechanism of enzyme action is still being investigated. For instance, it is possible that CYP82G1, a p450 enzyme from Arabidopsis, may promote the direct transformation of (E,E)-geranyllinalool to TMTT with the concomittant release of but-1-en-3-one as depicted in this pathway diagram. However, this reaction is labeled a "hypothetical" because the formation of but-1-en-3-one has not been detected in yeast overexpressing CYP82G1. It is also possible that a two-step conversion may occur that includes the formation of intermediate C-18 compound (E,E)-farnesylacetone, but this intermediate has also not been observed in yeast studies using CYP82G1 nor did it act as a good substrate for that enzyme [PMID 21088219]. However, (E,E)-farnesylacetone has been detected to exist in numerous plant species such as Commiphora parvifolia and Salvia hierosolymitana [PMID 20335939, 19935471]. Several researchers have examined this (E,E)-geranyllinalool to TMTT chemical conversion in different plants (see refs in [PMID 21088219]), but further work will be required to clarify the exact manner in which the final step of this pathway is executed. Several lines of evidence suggest that multiple layers of regulation contribute to the control of CYP82G1 and the biosynthesis of TMTT. For example, GES and CYP82G1 both have increased transcript levels in response to treatment with a fungal peptide elicitor [PMID 21088219]. Also, interestingly, mutants that lack CYP82G1 fail to make TMTT but do not accumulate its precursor (E,E)-geranyllinalool suggesting that some sort of feedback inhibition may control the flux into this pathway [PMID 21088219]. In addition, TMTT production depends, in an unknown way, on the jasmonate-signalling associated F-box protein COI1 [PMID 21088219].
